Phosphatidylserine biosynthesis in Hipposideros armiger

Class: Phospholipid metabolism. Proteins placed by automatic annotation (unreviewed entries).

Member: L-serine-phosphatidylethanolamine phosphatidyltransferase (EC 2.7.8.29). Genes: PTDSS2 (A0A8B7QDV8)
  a 1,2-diacyl-sn-glycero-3-phosphoethanolamine + L-serine = a 1,2-diacyl-sn-glycero-3-phospho-L-serine + ethanolamine [RHEA:27606]
  1-hexadecanoyl-2-(9Z-octadecenoyl)-sn-glycero-3-phosphoethanolamine + L-serine = 1-hexadecanoyl-2-(9Z-octadecenoyl)-sn-glycero-3-phospho-L-serine + ethanolamine [RHEA:41484]
  1-octadecanoyl-2-(5Z,8Z,11Z,14Z)-eicosatetraenoyl-sn-glycero-3-phosphoethanolamine + L-serine = 1-octadecanoyl-2-(5Z,8Z,11Z,14Z)-eicosatetraenoyl-sn-glycero-3-phosphoserine + ethanolamine [RHEA:41500]
  1-(1Z-octadecenyl)-2-(9Z-octadecenoyl)-sn-glycero-3-phosphoethanolamine + L-serine = 1-(1Z-octadecenyl)-2-(9Z-octadecenoyl)-sn-glycero-3-phospho-L-serine + ethanolamine [RHEA:41600]
  1-(1Z-octadecenyl)-2-(4Z,7Z,10Z,13Z,16Z,19Z-docosahexaenoyl)-sn-glycero-3-phosphoethanolamine + L-serine = 1-(1Z-octadecenyl)-2-(4Z,7Z,10Z,13Z,16Z,19Z-docosahexaenoyl)-sn-glycero-3-phospho-L-serine + ethanolamine [RHEA:41496]
  1-octadecanoyl-2-(9Z-octadecenoyl)-sn-glycero-3-phosphoethanolamine + L-serine = 1-octadecanoyl-2-(9Z-octadecenoyl)-sn-glycero-3-phospho-L-serine + ethanolamine [RHEA:40795]
  1-(1Z-octadecenyl)-2-(5Z,8Z,11Z,14Z- eicosatetraenoyl)-sn-glycero-3-phosphoethanolamine + L-serine = 1-(1Z-octadecenyl)-2-(5Z,8Z,11Z,14Z-eicosatetraenoyl)-sn-glycero-3-phospho-L-serine + ethanolamine [RHEA:41604]
  1-hexadecanoyl-2-(4Z,7Z,10Z,13Z,16Z,19Z-docosahexaenoyl)-sn-glycero-3-phosphoethanolamine + L-serine = 1-hexadecanoyl-2-(4Z,7Z,10Z,13Z,16Z,19Z-docosahexaenoyl)-sn-glycero-3-phosphoserine + ethanolamine [RHEA:41488]
  1-octadecanoyl-2-(4Z,7Z,10Z,13Z,16Z,19Z-docosahexaenoyl)-sn-glycero-3-phosphoethanolamine + L-serine = 1-octadecanoyl-2-(4Z,7Z,10Z,13Z,16Z,19Z-docosahexaenoyl)-sn-glycero-3-phosphoserine + ethanolamine [RHEA:41492]
Member: L-serine-phosphatidylethanolamine phosphatidyltransferase (EC 2.7.8.29). Genes: PTDSS2 (A0A8B7QED9)
  a 1,2-diacyl-sn-glycero-3-phosphoethanolamine + L-serine = a 1,2-diacyl-sn-glycero-3-phospho-L-serine + ethanolamine [RHEA:27606]
  1-hexadecanoyl-2-(9Z-octadecenoyl)-sn-glycero-3-phosphoethanolamine + L-serine = 1-hexadecanoyl-2-(9Z-octadecenoyl)-sn-glycero-3-phospho-L-serine + ethanolamine [RHEA:41484]
  1-(1Z-octadecenyl)-2-(5Z,8Z,11Z,14Z- eicosatetraenoyl)-sn-glycero-3-phosphoethanolamine + L-serine = 1-(1Z-octadecenyl)-2-(5Z,8Z,11Z,14Z-eicosatetraenoyl)-sn-glycero-3-phospho-L-serine + ethanolamine [RHEA:41604]
  1-octadecanoyl-2-(4Z,7Z,10Z,13Z,16Z,19Z-docosahexaenoyl)-sn-glycero-3-phosphoethanolamine + L-serine = 1-octadecanoyl-2-(4Z,7Z,10Z,13Z,16Z,19Z-docosahexaenoyl)-sn-glycero-3-phosphoserine + ethanolamine [RHEA:41492]
  1-hexadecanoyl-2-(4Z,7Z,10Z,13Z,16Z,19Z-docosahexaenoyl)-sn-glycero-3-phosphoethanolamine + L-serine = 1-hexadecanoyl-2-(4Z,7Z,10Z,13Z,16Z,19Z-docosahexaenoyl)-sn-glycero-3-phosphoserine + ethanolamine [RHEA:41488]
  1-(1Z-octadecenyl)-2-(4Z,7Z,10Z,13Z,16Z,19Z-docosahexaenoyl)-sn-glycero-3-phosphoethanolamine + L-serine = 1-(1Z-octadecenyl)-2-(4Z,7Z,10Z,13Z,16Z,19Z-docosahexaenoyl)-sn-glycero-3-phospho-L-serine + ethanolamine [RHEA:41496]
  1-(1Z-octadecenyl)-2-(9Z-octadecenoyl)-sn-glycero-3-phosphoethanolamine + L-serine = 1-(1Z-octadecenyl)-2-(9Z-octadecenoyl)-sn-glycero-3-phospho-L-serine + ethanolamine [RHEA:41600]
  1-octadecanoyl-2-(5Z,8Z,11Z,14Z)-eicosatetraenoyl-sn-glycero-3-phosphoethanolamine + L-serine = 1-octadecanoyl-2-(5Z,8Z,11Z,14Z)-eicosatetraenoyl-sn-glycero-3-phosphoserine + ethanolamine [RHEA:41500]
  1-octadecanoyl-2-(9Z-octadecenoyl)-sn-glycero-3-phosphoethanolamine + L-serine = 1-octadecanoyl-2-(9Z-octadecenoyl)-sn-glycero-3-phospho-L-serine + ethanolamine [RHEA:40795]
Member: L-serine-phosphatidylethanolamine phosphatidyltransferase (EC 2.7.8.29). Genes: PTDSS2 (A0A8B7QF58)
  a 1,2-diacyl-sn-glycero-3-phosphoethanolamine + L-serine = a 1,2-diacyl-sn-glycero-3-phospho-L-serine + ethanolamine [RHEA:27606]
  1-(1Z-octadecenyl)-2-(9Z-octadecenoyl)-sn-glycero-3-phosphoethanolamine + L-serine = 1-(1Z-octadecenyl)-2-(9Z-octadecenoyl)-sn-glycero-3-phospho-L-serine + ethanolamine [RHEA:41600]
  1-(1Z-octadecenyl)-2-(4Z,7Z,10Z,13Z,16Z,19Z-docosahexaenoyl)-sn-glycero-3-phosphoethanolamine + L-serine = 1-(1Z-octadecenyl)-2-(4Z,7Z,10Z,13Z,16Z,19Z-docosahexaenoyl)-sn-glycero-3-phospho-L-serine + ethanolamine [RHEA:41496]
  1-octadecanoyl-2-(5Z,8Z,11Z,14Z)-eicosatetraenoyl-sn-glycero-3-phosphoethanolamine + L-serine = 1-octadecanoyl-2-(5Z,8Z,11Z,14Z)-eicosatetraenoyl-sn-glycero-3-phosphoserine + ethanolamine [RHEA:41500]
  1-octadecanoyl-2-(9Z-octadecenoyl)-sn-glycero-3-phosphoethanolamine + L-serine = 1-octadecanoyl-2-(9Z-octadecenoyl)-sn-glycero-3-phospho-L-serine + ethanolamine [RHEA:40795]
  1-hexadecanoyl-2-(9Z-octadecenoyl)-sn-glycero-3-phosphoethanolamine + L-serine = 1-hexadecanoyl-2-(9Z-octadecenoyl)-sn-glycero-3-phospho-L-serine + ethanolamine [RHEA:41484]
  1-octadecanoyl-2-(4Z,7Z,10Z,13Z,16Z,19Z-docosahexaenoyl)-sn-glycero-3-phosphoethanolamine + L-serine = 1-octadecanoyl-2-(4Z,7Z,10Z,13Z,16Z,19Z-docosahexaenoyl)-sn-glycero-3-phosphoserine + ethanolamine [RHEA:41492]
  1-hexadecanoyl-2-(4Z,7Z,10Z,13Z,16Z,19Z-docosahexaenoyl)-sn-glycero-3-phosphoethanolamine + L-serine = 1-hexadecanoyl-2-(4Z,7Z,10Z,13Z,16Z,19Z-docosahexaenoyl)-sn-glycero-3-phosphoserine + ethanolamine [RHEA:41488]
  1-(1Z-octadecenyl)-2-(5Z,8Z,11Z,14Z- eicosatetraenoyl)-sn-glycero-3-phosphoethanolamine + L-serine = 1-(1Z-octadecenyl)-2-(5Z,8Z,11Z,14Z-eicosatetraenoyl)-sn-glycero-3-phospho-L-serine + ethanolamine [RHEA:41604]
Member: L-serine-phosphatidylethanolamine phosphatidyltransferase (EC 2.7.8.29). Genes: PTDSS1 (A0A8B7Q1K4)
  a 1,2-diacyl-sn-glycero-3-phosphoethanolamine + L-serine = a 1,2-diacyl-sn-glycero-3-phospho-L-serine + ethanolamine [RHEA:27606]
  a 1,2-diacyl-sn-glycero-3-phosphocholine + L-serine = a 1,2-diacyl-sn-glycero-3-phospho-L-serine + choline [RHEA:45088]
